XMP biosynthesis via de novo pathway in Clostridium bornimense

Class: Purine metabolism. Proteins placed by automatic annotation (unreviewed entries).

Sub-pathway: XMP from IMP
Step 1 of 1: IMP dehydrogenase (EC 1.1.1.205). Genes: guaB (CM240_0546, W6RSX1)
  IMP + NAD(+) + H2O = XMP + NADH + H(+) [RHEA:11708]
